A KEGG organism pathway
Organism: Dactylococcopsis salina (Prokaryotes > Bacteria > Cyanobacteriota > Dactylococcopsis)
Derived from the reference map by orthology, which does not show that the pathway is active here.
Only part of this genome's gene assignments is listed here.

Reactions:
Thiamin monophosphate => Thiamin diphosphate. ATP + Thiamin monophosphate <=> ADP + Thiamin diphosphate (R00617, EC 2.7.4.16). Catalysed by thiamine-monophosphate kinase: Dacsa_2535.
Thiamin monophosphate => Thiamine. Thiamin monophosphate + H2O <=> Thiamine + Orthophosphate (R02135, EC 3.1.3.100). Catalysed by ribosome biogenesis GTPase / thiamine phosphate phosphatase: Dacsa_0182.
Thiamin diphosphate => Thiamin monophosphate. Thiamin diphosphate + H2O <=> Thiamin monophosphate + Orthophosphate (R00615, EC 3.6.1.-). Catalysed by ribosome biogenesis GTPase / thiamine phosphate phosphatase: Dacsa_0182.
D-Glyceraldehyde 3-phosphate + Pyruvate => 1-Deoxy-D-xylulose 5-phosphate. Pyruvate + D-Glyceraldehyde 3-phosphate <=> 1-Deoxy-D-xylulose 5-phosphate + CO2 (R05636, EC 2.2.1.7). Catalysed by 1-deoxy-D-xylulose-5-phosphate synthase: Dacsa_3019.
[Enzyme]-cysteine + L-Cysteine => [Enzyme]-S-sulfanylcysteine. [Enzyme]-cysteine + L-Cysteine <=> [Enzyme]-S-sulfanylcysteine + L-Alanine (R07460, EC 2.8.1.7). Catalysed by cysteine desulfurase: Dacsa_2821, Dacsa_3448.

This pathway is Thiamine metabolism - Dactylococcopsis salina.
KEGG pathway dsl00730
Class: Metabolism > Metabolism of cofactors and vitamins
